A KEGG organism pathway
Organism: Agrilus planipennis (emerald ash borer) (Eukaryotes > Animals > Insects > Coleoptera)
The steps and any description are KEGG's general ones. This genome's genes are matched to them by orthology.

Genes:
* mtSSB (108737357): single-stranded DNA-binding protein, mitochondrial [K03111]
* 108733661: ribonuclease H isoform X1 [K03469; EC 3.1.26.4]
* 108744577: LOW QUALITY PROTEIN: replication protein A 70 kDa DNA-binding subunit [K07466]
* 112905367: proliferating cell nuclear antigen-like [K04802]
* 108738915: proliferating cell nuclear antigen-like [K04802]
* 108743146: proliferating cell nuclear antigen [K04802]
* Dna2 (108745171): DNA replication ATP-dependent helicase/nuclease DNA2 [K10742; EC 5.6.2.3, 3.1.-.-]
* Fen1 (108744458): flap endonuclease 1 [K04799; EC 3.1.-.-]
* DNAlig1 (108737199): DNA ligase 1 isoform X1 [K10747; EC 6.5.1.1, 6.5.1.6, 6.5.1.7]
* DNApol-alpha180 (108736558): DNA polymerase alpha catalytic subunit [K02320; EC 2.7.7.7]
* 108743308: DNA polymerase alpha catalytic subunit [K02320; EC 2.7.7.7]
* DNApol-alpha73 (108735418): DNA polymerase alpha subunit B isoform X2 [K02321]
* DNApol-alpha50 (108737656): DNA primase small subunit isoform X1 [K02684; EC 2.7.7.102]
* 108735974: LOW QUALITY PROTEIN: DNA primase large subunit-like [K02685]
* 108737182: DNA primase large subunit-like isoform X1 [K02685]
* PolD1 (108745123): DNA polymerase delta catalytic subunit isoform X1 [K02327; EC 2.7.7.7]
* PolD2 (108741850): DNA polymerase delta subunit 2 [K02328]
* 108740915: DNA polymerase delta subunit 3-like [K03504]
* DNApol-epsilon255 (108737407): DNA polymerase epsilon catalytic subunit A [K02324; EC 2.7.7.7]
* DNApol-epsilon58 (108734415): DNA polymerase epsilon subunit 2 [K02325; EC 2.7.7.7]
* Chrac-14 (108735522): DNA polymerase epsilon subunit 3 [K02326; EC 2.7.7.7]
* Mcm2 (108741142): DNA replication licensing factor Mcm2 isoform X1 [K02540; EC 5.6.2.3]
* Mcm3 (108738810): DNA replication licensing factor Mcm3 [K02541; EC 5.6.2.3]
* dpa (108743291): DNA replication licensing factor MCM4 [K02212; EC 5.6.2.3]
* 112904828: DNA replication licensing factor Mcm5-like [K02209; EC 5.6.2.3]
* 108734393: DNA replication licensing factor Mcm5 [K02209; EC 5.6.2.3]
* Mcm6 (108741812): DNA replication licensing factor Mcm6 [K02542; EC 5.6.2.3]
* Mcm7 (108736548): DNA replication licensing factor Mcm7 [K02210; EC 5.6.2.3]
* 108736547: DNA replication licensing factor Mcm7-like [K02210; EC 5.6.2.3]
* RPA2 (108733991): replication protein A 32 kDa subunit isoform X1 [K10739]
* 108733138: uncharacterized protein LOC108733138 [K10740]
* Gnf1 (108737739): replication factor C subunit 1 [K10754]
* 108733102: replication factor C subunit 4 isoform X1 [K10755]
* RfC4 (108737597): replication factor C subunit 2 [K10755]
* RfC3 (108740484): replication factor C subunit 5 [K10756]
* RfC38 (108734306): replication factor C subunit 3 [K10756]
* 112903914: ribonuclease H2 subunit A-like [K10743; EC 3.1.26.4]
* 108733426: ribonuclease H2 subunit A [K10743; EC 3.1.26.4]
* 108733744: ribonuclease H2 subunit B [K10744]
* 108744615: ribonuclease H2 subunit C isoform X1 [K10745]

Name of this pathway: DNA replication - Agrilus planipennis (emerald ash borer)
KEGG pathway apln03030
Class: Genetic Information Processing > Replication and repair
